# Phytohormone action > signalling peptides > CRP (cysteine-rich-peptide) category > STIG1-peptide activity > STIG1/GRI-precursor polypeptide

Organism: Dioscorea dumetorum
Source: MapMan bin assignment (PLAZA 5.0)

Genes assigned to this bin (2):
- DDU661G0020
- DDU521G0246

Identifier: 11.10.2.2.1
Parent bin: Phytohormone action > signalling peptides > CRP (cysteine-rich-peptide) category > STIG1-peptide activity
